L-threonine biosynthesis in Teredinibacter turnerae T7901

Class: Amino-acid biosynthesis. Proteins placed by automatic annotation (unreviewed entries).

Sub-pathway: L-threonine from L-aspartate
Step 1 of 5: aspartate kinase (EC 2.7.2.4). Genes: TERTU_2810 (C5BMP9)
  L-aspartate + ATP = 4-phospho-L-aspartate + ADP [RHEA:23776]
Step 2 of 5: aspartate-semialdehyde dehydrogenase (EC 1.2.1.11). Genes: asd (TERTU_2499, C5BL63)
  L-aspartate 4-semialdehyde + phosphate + NADP(+) = 4-phospho-L-aspartate + NADPH + H(+) [RHEA:24284]
Step 3 of 5: homoserine dehydrogenase (EC 1.1.1.3). Genes: TERTU_0469 (C5BMX9), TERTU_1164 (C5BR78)
  L-homoserine + NAD(+) = L-aspartate 4-semialdehyde + NADH + H(+) [RHEA:15757]
Step 5 of 5: threonine synthase (EC 4.2.3.1). Genes: thrC (TERTU_1165, C5BR79)
  O-phospho-L-homoserine + H2O = L-threonine + phosphate [RHEA:10840]
